L-glutamine biosynthesis I

Organism: Marchantia polymorpha
Source: MpolymorphaCyc enzyme list, placed on PMN pathways by enzyme name (computationally predicted pathway/genome database)

Identifier: GLNSYN-PWY
Synonyms: L-glutamine - L-glutamate pathway
Pathway class: Ammonia Assimilation; L-glutamine Biosynthesis
Part of: ammonia assimilation cycle I
Linked pathways: L-glutamate -> L-glutamate Biosynthesis
Evidence in the reference record: experimental

Summary (from the reference record of this pathway):
In addition to be a building block for protein synthesis, glutamine, along with glutamate, asparagine, and aspartate are used to transport nitrogen through out the plant, and they represent 70% total free amino acids in Arabidopsis. Nitrogen is first assimilated from the soil into glutamine and glutamate via glutamine synthetase and glutamate synthase, and later into aspartate and asparagine via aspartate aminotransferase and asparagine synthetase. Plants have two types of glutamine synthetase isoenzymes: one located in the cytosol (GS1) and the other in the chloroplast (GS2). The Arabidopsis GS1 is encoded by a small family of five genes, whereas GS2 is encoded by a single gene. GS1 is the major form of glutamine synthetase detected in the root. In leaves, both GS1 and GS2 are abundant. GS1 is induced by sucrose. GS2 is induced by light (indeed phytochrome) and sucrose. The sucrose-inductions of GS1 and GS2 are at both mRNA and enzyme activity levels. In contrast, amino acids (aspartate, asparagine, glutamate and glutamine) were shown to have an antagonistic effect on the sucrose-induction of GS1 and GS2. Thus, the metabolic regulation of GS1 and GS2 in plant is controlled by the relative ratio of carbon versus nitrogen[PMID 10482686].

Reactions in order:
1. ammonium + L-glutamate + ATP => H+ + L-glutamine + ADP + phosphate (EC 6.3.1.2; GLUTAMINESYN-RXN)
   enzyme: glutamine synthetase, encoded by Mapoly0085s0097, Mapoly0085s0098, Mapoly0085s0099, Mapoly3414s0001, Mapoly0173s0020, Mapoly0010s0006, Mapoly0140s0025, Mapoly0056s0068, Mapoly0064s0057, Mapoly0093s0034, Mapoly0032s0051, Mapoly0061s0088, Mapoly0005s0209

Genes (13): Mapoly0085s0097, Mapoly0085s0098, Mapoly0085s0099, Mapoly3414s0001, Mapoly0173s0020, Mapoly0010s0006, Mapoly0140s0025, Mapoly0056s0068, Mapoly0064s0057, Mapoly0093s0034, Mapoly0032s0051, Mapoly0061s0088, Mapoly0005s0209
